# Lipid metabolism > sphingolipid biosynthesis > delta-4 sphingolipid desaturase (DSD)

Organism: Beta vulgaris
Source: MapMan bin assignment (PLAZA 5.0)

Genes assigned to this bin (1):
- EL10Ac8g20360

Identifier: 5.4.5
Parent bin: Lipid metabolism > sphingolipid biosynthesis
